Organism: Halovivax ruber XH-70, genome GCF_000328525.1 (Euryarchaeota); 1 of 7 orthologous groups of one pathway present.

- DotG, Type IVB secretion/DNA transfer system protein DotG/IcmE, contains pentapeptide repeats (COG1357): HALRU_RS14630 (WP_015302162.1, 634 aa)
Not found in this genome: DotC (COG6034), DotD (COG6035), DotE (COG6036), DotF (COG6037), DotH (COG6038), DotN (COG6039)

Pathway or system: Type IVB secretion/DNA transfer system.
